3-deoxy-D-manno-octulosonate biosynthesis in Mycetohabitans endofungorum

Class: Carbohydrate biosynthesis. Proteins placed by automatic annotation (unreviewed entries).

Sub-pathway: 3-deoxy-D-manno-octulosonate from D-ribulose 5-phosphate
Step 2 of 3: 3-deoxy-8-phosphooctulonate synthase (EC 2.5.1.55). Genes: kdsA (B0O95_105158, A0A2P5KB85)
  D-arabinose 5-phosphate + phosphoenolpyruvate + H2O = 3-deoxy-alpha-D-manno-2-octulosonate-8-phosphate + phosphate [RHEA:14053]
